Vreelandella titanicae LMO_D1

Carbohydrate-active enzymes of this genome, by CAZy family (locus or protein name [GenBank protein]).
Taxonomy ID: 664683
Lineage: cellular organisms; Bacteria; Pseudomonadati; Pseudomonadota; Gammaproteobacteria; Oceanospirillales; Halomonadaceae; Vreelandella
Glycoside Hydrolases (GH) in 20 proteins; GlycosylTransferases (GT) in 43 proteins; Carbohydrate Esterases (CE) in 4 proteins; Carbohydrate-Binding Modules (CBM) in 7 proteins

GH2
  KV699_05710 [XQU13294.1]
GH3
  KV699_13360 (NagZ) [XQU10122.1]
GH13
  KV699_08175 [XQU13750.1]
  KV699_14695 [XQU10367.1]
  KV699_14725 [XQU14696.1]
GH23
  KV699_09390 [XQU13979.1]
  KV699_19025 (MltF) [XQU11165.1]
GH23+CBM50
  KV699_12805 [XQU10021.1]
GH24
  KV699_07335 [XQU13601.1]
  KV699_02275 [XQU12669.1]
GH31
  KV699_05690 [XQU13290.1]
GH43+CBM91
  KV699_20045 [XQU11346.1]
GH73
  KV699_00450 (FlgJ) [XQU12334.1]
GH103
  KV699_15875 [XQU10584.1]
  KV699_13925 (MltB) [XQU10225.1]
GH186
  KV699_06810 [XQU14615.1]
  KV699_03620 [XQU14585.1]
GHnc
  KV699_21135 [XQU11557.1]
GT2
  KV699_03400 [XQU12869.1]
  KV699_10945 [XQU14264.1]
  KV699_00065 [XQU12268.1]
  KV699_03625 (MdoH) [XQU12910.1]
  KV699_10935 [XQU14262.1]
  KV699_08055 [XQU13730.1]
  KV699_10940 [XQU14263.1]
  KV699_08000 [XQU13719.1]
  KV699_01430 [XQU12514.1]
  KV699_10960 [XQU14267.1]
GT2+GT2
  KV699_08565 [XQU14630.1]
GT2+GT4
  KV699_08550 [XQU13822.1]
GT2+GTnc
  KV699_08005 [XQU13720.1]
GT4
  KV699_03940 [XQU12968.1]
  KV699_00060 [XQU12267.1]
  KV699_11170 [XQU14306.1]
  KV699_01235 [XQU12476.1]
  KV699_16100 [XQU10622.1]
  KV699_07475 [XQU13626.1]
  KV699_00070 [XQU12269.1]
  KV699_10925 [XQU14260.1]
  KV699_06785 [XQU13496.1]
GT8
  KV699_00075 [XQU12270.1]
GT9
  KV699_00090 [XQU12273.1]
  KV699_00045 (WaaF) [XQU12265.1]
  KV699_23575 [XQU12005.1]
GT19
  KV699_03300 (LpxB) [XQU12850.1]
GT28
  KV699_09695 (MurG) [XQU14037.1]
GT30
  KV699_00100 (WaaA) [XQU12275.1]
GT51
  KV699_17855 (MtgA) [XQU10947.1]
  KV699_04270 [XQU13033.1]
GT81
  KV699_08115 [XQU13739.1]
GT84+GH189+GH94
  KV699_17520 [XQU10888.1]
GT107+GT107
  KV699_08655 [XQU13841.1]
GT116+GT4
  KV699_08525 [XQU13817.1]
GT119
  KV699_09690 (FtsW) [XQU14036.1]
  KV699_13930 (RodA) [XQU10226.1]
GT121
  KV699_00080 [XQU12271.1]
  KV699_10865 [XQU14248.1]
GTnc
  KV699_08580 [XQU13827.1]
CE1
  KV699_12185 [XQU14486.1]
CE4
  KV699_18610 (PuuE) [XQU11091.1]
  KV699_22800 (PuuE) [XQU11866.1]
CE11
  KV699_09725 (LpxC) [XQU14042.1]
CBM35+CBM35+CBM35+CBM6+CBM6+CBM6+CBM6
  KV699_00710 [XQU12382.1]
CBM50
  KV699_18035 [XQU10983.1]
  KV699_09310 [XQU13964.1]
CBM50+CBM50
  KV699_11690 [XQU14665.1]